Membrane bioenergetics in Stigmatella aurantiaca DW4 3 1
Subsystem of EMBL GEMs Stigmatella aurantiaca DW4 3 1, a genome-scale metabolic model of Stigmatella aurantiaca DW4 3 1. It holds 3 reactions and 1 gene.
The model file names no subsystems; reactions are grouped by the subsystem or pathway that their identifiers have in BiGG, VMH, KEGG or MetaCyc, so a group may be only a fragment of its pathway.

1. FMN reductase  NADPH dependent (FMNRy)
   FMN + H+ + NADPH -> NADP+ + Flavin mononucleotide reduced  (cytosol)

2. NADH dehydrogenase  Menaquinone 7  no proton (NADH4)
   H+ + NADH + Menaquinone 7 -> NAD+ + Menaquinol 7  (cytosol)
   Genes: WP_002611809.1

3. Nitrate reductase (NTR3B)
   2 H+ [cytosol] + Nitrate [cytosol] + Menaquinol 7 [cytosol] -> H2O [cytosol] + Nitrite [cytosol] + 2 H+ [extracellular space] + Menaquinone 7 [cytosol]